# Phenylalanine metabolism - Pseudomonas kribbensis
KEGG pathway pke00360
Organism: Pseudomonas kribbensis (Prokaryotes > Bacteria > other Gammaproteobacteria > Pseudomonas)
The steps and any description are KEGG's general ones. This genome's genes are matched to them by orthology.
Only part of this genome's gene assignments is listed here.
Class: Metabolism > Amino acid metabolism

[Trans-cinnamate degradation, trans-cinnamate => acetyl-CoA (module M00545, complete in this genome)]
(1) trans-Cinnamate => cis-3-(3-Carboxyethenyl)-3,5-cyclohexadiene-1,2-diol. Reaction R06783.
(2) cis-3-(3-Carboxyethenyl)-3,5-cyclohexadiene-1,2-diol => trans-2,3-Dihydroxycinnamate. Reaction R06785.
(3) From the substrate of step 1: trans-Cinnamate => trans-3-Hydroxycinnamate. Reaction R06781.
(4) trans-3-Hydroxycinnamate => trans-2,3-Dihydroxycinnamate. trans-3-Hydroxycinnamate + Oxygen + NADH + H+ <=> trans-2,3-Dihydroxycinnamate + H2O + NAD+ (R06787, EC 1.14.13.127). Catalysed by 3-(3-hydroxy-phenyl)propionate hydroxylase: DLD99_14440, DLD99_14520.
(5) trans-2,3-Dihydroxycinnamate => 2-Hydroxy-6-ketononatrienedioate. trans-2,3-Dihydroxycinnamate + Oxygen <=> 2-Hydroxy-6-ketononatrienedioate (R06788, EC 1.13.11.16). Catalysed by 2,3-dihydroxyphenylpropionate 1,2-dioxygenase: DLD99_14515.
(6) 2-Hydroxy-6-ketononatrienedioate => 2-Hydroxy-2,4-pentadienoate. 2-Hydroxy-6-ketononatrienedioate + H2O <=> 2-Hydroxy-2,4-pentadienoate + Fumarate (R06789, EC 3.7.1.14). Catalysed by 2-hydroxy-6-oxonona-2,4-dienedioate hydrolase: DLD99_14510.
(7) 2-Hydroxy-2,4-pentadienoate => 4-Hydroxy-2-oxopentanoate. 2-Hydroxy-2,4-pentadienoate + H2O <=> 4-Hydroxy-2-oxopentanoate (R02601, EC 4.2.1.80). Catalysed by 2-keto-4-pentenoate hydratase: DLD99_14435, DLD99_14505.
(8) 4-Hydroxy-2-oxopentanoate => Acetaldehyde. Acetaldehyde + Pyruvate <=> 4-Hydroxy-2-oxopentanoate (R00750, EC 4.1.3.39). Catalysed by 4-hydroxy 2-oxovalerate aldolase: dmpG (DLD99_14425), dmpG (DLD99_14495).
(9) Acetaldehyde <=> Acetyl-CoA. Acetaldehyde + CoA + NAD+ <=> Acetyl-CoA + NADH + H+ (R00228, EC 1.2.1.10). Catalysed by acetaldehyde dehydrogenase: DLD99_14430, DLD99_14500.

[Further reactions]
5-Carboxy-2-pentenoyl-CoA => (3S)-3-Hydroxyadipyl-CoA. 5-Carboxy-2-pentenoyl-CoA + H2O <=> (3S)-3-Hydroxyadipyl-CoA (R06942, EC 4.2.1.17). Catalysed by enoyl-CoA hydratase: DLD99_15025.
3-(2,3-Dihydroxyphenyl)propanoate => 2-Hydroxy-6-oxonona-2,4-diene-1,9-dioate. 3-(2,3-Dihydroxyphenyl)propanoate + Oxygen <=> 2-Hydroxy-6-oxonona-2,4-diene-1,9-dioate (R04376, EC 1.13.11.16). Catalysed by 2,3-dihydroxyphenylpropionate 1,2-dioxygenase: DLD99_14515.
2-Hydroxy-6-oxonona-2,4-diene-1,9-dioate => Succinate + 2-Hydroxy-2,4-pentadienoate. 2-Hydroxy-2,4-pentadienoate + Succinate <=> 2-Hydroxy-6-oxonona-2,4-diene-1,9-dioate + H2O (R02603, EC 3.7.1.14). Catalysed by 2-hydroxy-6-oxonona-2,4-dienedioate hydrolase: DLD99_14510.
3-(3-Hydroxyphenyl)propanoic acid => 3-(2,3-Dihydroxyphenyl)propanoate. 3-(3-Hydroxyphenyl)propanoic acid + Oxygen + NADH + H+ <=> 3-(2,3-Dihydroxyphenyl)propanoate + H2O + NAD+ (R06786, EC 1.14.13.127). Catalysed by 3-(3-hydroxy-phenyl)propionate hydroxylase: DLD99_14440, DLD99_14520.
Phenylpyruvate <=> L-Phenylalanine. L-Phenylalanine + 2-Oxoglutarate <=> Phenylpyruvate + L-Glutamate (R00694, EC 2.6.1.1, 2.6.1.57, 2.6.1.9). Catalysed by aspartate aminotransferase: DLD99_08235; histidinol-phosphate aminotransferase: DLD99_04760, DLD99_20425; aromatic-amino-acid transaminase: DLD99_10210.
D-Phenylalanine => Phenylpyruvate. D-Phenylalanine + H2O + Quinone <=> Phenylpyruvate + Ammonia + Hydroquinone (R01374, EC 1.4.5.1). Catalysed by D-amino-acid dehydrogenase: DLD99_26940, DLD99_28055.
Phenylpyruvate => 2-Hydroxyphenylacetate. Phenylpyruvate + Oxygen <=> 2-Hydroxyphenylacetate + CO2 (R01372, EC 1.13.11.27). Catalysed by 4-hydroxyphenylpyruvate dioxygenase: hppD (DLD99_15255).
Phenylacetaldehyde <=> Phenylacetic acid. Phenylacetaldehyde + NAD+ + H2O <=> Phenylacetic acid + NADH + H+ (R02536, EC 1.2.1.39). Catalysed by phenylacetaldehyde dehydrogenase: DLD99_19490.
2-Phenylacetamide => Phenylacetic acid. 2-Phenylacetamide + H2O <=> Phenylacetic acid + Ammonia (R02540, EC 3.5.1.4). Catalysed by amidase: DLD99_16465, DLD99_17680, DLD99_21720, DLD99_24190.
L-Phenylalanine => N-Acetyl-L-phenylalanine. Acetyl-CoA + L-Phenylalanine <=> CoA + N-Acetyl-L-phenylalanine (R00693, EC 2.3.1.53). Catalysed by L-phenylalanine/L-methionine N-acetyltransferase: DLD99_13180.
L-Phenylalanine => 2-Phenylacetamide. L-Phenylalanine + Oxygen <=> 2-Phenylacetamide + CO2 (R00698, EC 1.11.1.21). Catalysed by catalase-peroxidase: katG (DLD99_11680).
Phenethylamine <=> Phenylacetaldehyde. Phenethylamine + Oxygen + H2O <=> Phenylacetaldehyde + Ammonia + Hydrogen peroxide (R02613, EC 1.4.3.4). Catalysed by monoamine oxidase: DLD99_26925.
L-Phenylalanine => L-Tyrosine. Tetrahydrobiopterin + L-Phenylalanine + Oxygen <=> Dihydrobiopterin + L-Tyrosine + H2O (R01795, EC 1.14.16.1). Catalysed by phenylalanine-4-hydroxylase: DLD99_08245.

[Modules complete in this genome]
Trans-cinnamate degradation, trans-cinnamate => acetyl-CoA (M00545)
